Organism: Sinorhizobium alkalisoli. Proteins placed by automatic annotation (unreviewed entries).

Sub-pathway: iminoaspartate from L-aspartate (oxidase route)
Step 1 of 1: L-aspartate oxidase (EC 1.4.3.16). Genes: A8M32_23890 (A0A1E3V5Z1), A8M32_22215 (A0A1E3V8L5)
  L-aspartate + O2 = iminosuccinate + H2O2 [RHEA:25876]

Sub-pathway: nicotinate D-ribonucleotide from nicotinate
Step 1 of 1: nicotinate phosphoribosyltransferase (EC 6.3.4.21). Genes: pncB (A8M32_16765, A0A1E3V8S2)
  5-phospho-alpha-D-ribose 1-diphosphate + nicotinate + ATP + H2O = nicotinate beta-D-ribonucleotide + ADP + phosphate + diphosphate [RHEA:36163]

Sub-pathway: quinolinate from iminoaspartate
Step 1 of 1: quinolinate synthase (EC 2.5.1.72). Genes: nadA (A8M32_22210, A0A1E3V6R6), nadA (A8M32_23885, A0A1E3V7N4)
  iminosuccinate + dihydroxyacetone phosphate = quinolinate + phosphate + 2 H2O + H(+) [RHEA:25888]

Sub-pathway: nicotinate D-ribonucleotide from quinolinate
Step 1 of 1: nicotinate-nucleotide diphosphorylase (carboxylating) (EC 2.4.2.19). Genes: A8M32_23895 (A0A1E3V5F8), A8M32_22220 (A0A1E3V6V6)
  nicotinate beta-D-ribonucleotide + CO2 + diphosphate = quinolinate + 5-phospho-alpha-D-ribose 1-diphosphate + 2 H(+) [RHEA:12733]

Sub-pathway: deamido-NAD(+) from nicotinate D-ribonucleotide
Step 1 of 1: nicotinate-nucleotide adenylyltransferase (EC 2.7.7.18). Genes: nadD (A8M32_12705, A0A1E3VB95)
  nicotinate beta-D-ribonucleotide + ATP + H(+) = deamido-NAD(+) + diphosphate [RHEA:22860]

Sub-pathway: NAD(+) from deamido-NAD(+) (L-Gln route)
Step 1 of 1: NAD(+) synthase (glutamine-hydrolyzing) (EC 6.3.5.1). Genes: nadE (A8M32_11170, A0A1E3VEN3)
  deamido-NAD(+) + L-glutamine + ATP + H2O = L-glutamate + AMP + diphosphate + NAD(+) + H(+) [RHEA:24384]

Sub-pathway: NAD(+) from deamido-NAD(+) (ammonia route)
Step 1 of 1: NAD(+) synthase (EC 6.3.1.5). Genes: nadE (A8M32_25050, A0A1E3V5P6)
  deamido-NAD(+) + NH4(+) + ATP = AMP + diphosphate + NAD(+) + H(+) [RHEA:21188]

Pathway: NAD(+) biosynthesis (cofactor biosynthesis) in Sinorhizobium alkalisoli.
